Fatty acid biosynthesis - Muntiacus reevesi (Reeves' muntjac)
KEGG pathway mree00061
Organism: Muntiacus reevesi (Reeves' muntjac) (Eukaryotes > Animals > Mammals > Artiodactyla)
The steps and any description are KEGG's general ones. This genome's genes are matched to them by orthology.
Class: Metabolism > Lipid metabolism

## Fatty acid biosynthesis, elongation (module M00083, complete in this genome)
(1) Acetyl-[acyl-carrier protein] + Malonyl-[acyl-carrier protein] => Acetoacetyl-[acp]. Acetyl-[acyl-carrier protein] + Malonyl-[acyl-carrier protein] <=> Acetoacetyl-[acp] + CO2 + Acyl-carrier protein (R04355, EC 2.3.1.179, 2.3.1.85). Catalysed by fatty acid synthase, animal type: FASN (136149115); 3-oxoacyl-[acyl-carrier-protein] synthase II: OXSM (136176268).
(2) Acetoacetyl-[acp] <=> (3R)-3-Hydroxybutanoyl-[acyl-carrier protein]. (3R)-3-Hydroxybutanoyl-[acyl-carrier protein] + NADP+ <=> Acetoacetyl-[acp] + NADPH + H+ (R04533, EC 2.3.1.85, 1.1.1.-). Catalysed by fatty acid synthase, animal type: FASN; carbonyl reductase 4 / 3-oxoacyl-[acyl-carrier protein] reductase beta subunit: CBR4 (136148533).
(3) (3R)-3-Hydroxybutanoyl-[acyl-carrier protein] <=> But-2-enoyl-[acyl-carrier protein]. (3R)-3-Hydroxybutanoyl-[acyl-carrier protein] <=> But-2-enoyl-[acyl-carrier protein] + H2O (R04428, EC 2.3.1.85, 4.2.1.-). Catalysed by fatty acid synthase, animal type: FASN; 3-hydroxyacyl-thioester dehydratase, animal type: HTD2 (136166715), 136173417.
(4) But-2-enoyl-[acyl-carrier protein] <=> Butyryl-[acp]. Butyryl-[acp] + NADP+ <=> But-2-enoyl-[acyl-carrier protein] + NADPH + H+ (R04430, EC 2.3.1.85, 1.3.1.-). Catalysed by fatty acid synthase, animal type: FASN; mitochondrial enoyl-[acyl-carrier protein] reductase / trans-2-enoyl-CoA reductase: MECR (136164779).
(5) Butyryl-[acp] + Malonyl-[acyl-carrier protein] => 3-Oxohexanoyl-[acp]. Butyryl-[acp] + Malonyl-[acyl-carrier protein] <=> 3-Oxohexanoyl-[acp] + CO2 + Acyl-carrier protein (R04952, EC 2.3.1.179, 2.3.1.85). Catalysed by fatty acid synthase, animal type: FASN; 3-oxoacyl-[acyl-carrier-protein] synthase II: OXSM.
(6) 3-Oxohexanoyl-[acp] <=> (3R)-3-Hydroxyhexanoyl-[acyl-carrier protein]. (3R)-3-Hydroxyhexanoyl-[acyl-carrier protein] + NADP+ <=> 3-Oxohexanoyl-[acp] + NADPH + H+ (R04953, EC 2.3.1.85, 1.1.1.-). Catalysed by fatty acid synthase, animal type: FASN; carbonyl reductase 4 / 3-oxoacyl-[acyl-carrier protein] reductase beta subunit: CBR4.
(7) (3R)-3-Hydroxyhexanoyl-[acyl-carrier protein] <=> trans-Hex-2-enoyl-[acp]. (3R)-3-Hydroxyhexanoyl-[acyl-carrier protein] <=> trans-Hex-2-enoyl-[acp] + H2O (R04954, EC 2.3.1.85, 4.2.1.-). Catalysed by fatty acid synthase, animal type: FASN; 3-hydroxyacyl-thioester dehydratase, animal type: HTD2, 136173417.
(8) trans-Hex-2-enoyl-[acp] <=> Hexanoyl-[acp]. Hexanoyl-[acp] + NADP+ <=> trans-Hex-2-enoyl-[acp] + NADPH + H+ (R04956, EC 2.3.1.85, 1.3.1.-). Catalysed by fatty acid synthase, animal type: FASN; mitochondrial enoyl-[acyl-carrier protein] reductase / trans-2-enoyl-CoA reductase: MECR.
(9) Hexanoyl-[acp] + Malonyl-[acyl-carrier protein] => 3-Oxooctanoyl-[acp]. Hexanoyl-[acp] + Malonyl-[acyl-carrier protein] <=> 3-Oxooctanoyl-[acp] + CO2 + Acyl-carrier protein (R04957, EC 2.3.1.179, 2.3.1.85). Catalysed by fatty acid synthase, animal type: FASN; 3-oxoacyl-[acyl-carrier-protein] synthase II: OXSM.
(10) 3-Oxooctanoyl-[acp] <=> (3R)-3-Hydroxyoctanoyl-[acyl-carrier protein]. (3R)-3-Hydroxyoctanoyl-[acyl-carrier protein] + NADP+ <=> 3-Oxooctanoyl-[acp] + NADPH + H+ (R04536, EC 2.3.1.85, 1.1.1.-). Catalysed by fatty acid synthase, animal type: FASN; carbonyl reductase 4 / 3-oxoacyl-[acyl-carrier protein] reductase beta subunit: CBR4.
(11) (3R)-3-Hydroxyoctanoyl-[acyl-carrier protein] <=> trans-Oct-2-enoyl-[acp]. (3R)-3-Hydroxyoctanoyl-[acyl-carrier protein] <=> trans-Oct-2-enoyl-[acp] + H2O (R04537, EC 2.3.1.85, 4.2.1.-). Catalysed by fatty acid synthase, animal type: FASN; 3-hydroxyacyl-thioester dehydratase, animal type: HTD2, 136173417.
(12) trans-Oct-2-enoyl-[acp] <=> Octanoyl-[acp]. Octanoyl-[acp] + NADP+ <=> trans-Oct-2-enoyl-[acp] + NADPH + H+ (R04959, EC 2.3.1.85, 1.3.1.-). Catalysed by fatty acid synthase, animal type: FASN; mitochondrial enoyl-[acyl-carrier protein] reductase / trans-2-enoyl-CoA reductase: MECR.
(13) Octanoyl-[acp] + Malonyl-[acyl-carrier protein] => 3-Oxodecanoyl-[acp]. Octanoyl-[acp] + Malonyl-[acyl-carrier protein] <=> 3-Oxodecanoyl-[acp] + CO2 + Acyl-carrier protein (R04960, EC 2.3.1.179, 2.3.1.85). Catalysed by fatty acid synthase, animal type: FASN; 3-oxoacyl-[acyl-carrier-protein] synthase II: OXSM.
(14) 3-Oxodecanoyl-[acp] <=> (3R)-3-Hydroxydecanoyl-[acyl-carrier protein]. (3R)-3-Hydroxydecanoyl-[acyl-carrier protein] + NADP+ <=> 3-Oxodecanoyl-[acp] + NADPH (R04534, EC 2.3.1.85, 1.1.1.-). Catalysed by fatty acid synthase, animal type: FASN; carbonyl reductase 4 / 3-oxoacyl-[acyl-carrier protein] reductase beta subunit: CBR4.
(15) (3R)-3-Hydroxydecanoyl-[acyl-carrier protein] <=> trans-Dec-2-enoyl-[acp]. (3R)-3-Hydroxydecanoyl-[acyl-carrier protein] <=> trans-Dec-2-enoyl-[acp] + H2O (R04535, EC 2.3.1.85, 4.2.1.-). Catalysed by fatty acid synthase, animal type: FASN; 3-hydroxyacyl-thioester dehydratase, animal type: HTD2, 136173417.
(16) trans-Dec-2-enoyl-[acp] <=> Decanoyl-[acp]. Decanoyl-[acp] + NADP+ <=> trans-Dec-2-enoyl-[acp] + NADPH + H+ (R04962, EC 2.3.1.85, 1.3.1.-). Catalysed by fatty acid synthase, animal type: FASN; mitochondrial enoyl-[acyl-carrier protein] reductase / trans-2-enoyl-CoA reductase: MECR.
(17) Decanoyl-[acp] + Malonyl-[acyl-carrier protein] => 3-Oxododecanoyl-[acp]. Decanoyl-[acp] + Malonyl-[acyl-carrier protein] <=> 3-Oxododecanoyl-[acp] + CO2 + Acyl-carrier protein (R04963, EC 2.3.1.179, 2.3.1.85). Catalysed by fatty acid synthase, animal type: FASN; 3-oxoacyl-[acyl-carrier-protein] synthase II: OXSM.
(18) 3-Oxododecanoyl-[acp] <=> (3R)-3-Hydroxydodecanoyl-[acyl-carrier protein]. (3R)-3-Hydroxydodecanoyl-[acyl-carrier protein] + NADP+ <=> 3-Oxododecanoyl-[acp] + NADPH + H+ (R04964, EC 2.3.1.85, 1.1.1.-). Catalysed by fatty acid synthase, animal type: FASN; carbonyl reductase 4 / 3-oxoacyl-[acyl-carrier protein] reductase beta subunit: CBR4.
(19) (3R)-3-Hydroxydodecanoyl-[acyl-carrier protein] <=> trans-Dodec-2-enoyl-[acp]. (3R)-3-Hydroxydodecanoyl-[acyl-carrier protein] <=> trans-Dodec-2-enoyl-[acp] + H2O (R04965, EC 2.3.1.85, 4.2.1.-). Catalysed by fatty acid synthase, animal type: FASN; 3-hydroxyacyl-thioester dehydratase, animal type: HTD2, 136173417.
(20) trans-Dodec-2-enoyl-[acp] <=> Dodecanoyl-[acyl-carrier protein]. Dodecanoyl-[acyl-carrier protein] + NADP+ <=> trans-Dodec-2-enoyl-[acp] + NADPH + H+ (R04725, EC 2.3.1.85, 1.3.1.-). Catalysed by fatty acid synthase, animal type: FASN; mitochondrial enoyl-[acyl-carrier protein] reductase / trans-2-enoyl-CoA reductase: MECR.
(21) Dodecanoyl-[acyl-carrier protein] + Malonyl-[acyl-carrier protein] => 3-Oxotetradecanoyl-[acp]. Dodecanoyl-[acyl-carrier protein] + Malonyl-[acyl-carrier protein] <=> 3-Oxotetradecanoyl-[acp] + CO2 + Acyl-carrier protein (R04726, EC 2.3.1.179, 2.3.1.85). Catalysed by fatty acid synthase, animal type: FASN; 3-oxoacyl-[acyl-carrier-protein] synthase II: OXSM.
(22) 3-Oxotetradecanoyl-[acp] <=> (3R)-3-Hydroxytetradecanoyl-[acyl-carrier protein]. (3R)-3-Hydroxytetradecanoyl-[acyl-carrier protein] + NADP+ <=> 3-Oxotetradecanoyl-[acp] + NADPH + H+ (R04566, EC 2.3.1.85, 1.1.1.-). Catalysed by fatty acid synthase, animal type: FASN; carbonyl reductase 4 / 3-oxoacyl-[acyl-carrier protein] reductase beta subunit: CBR4.
(23) (3R)-3-Hydroxytetradecanoyl-[acyl-carrier protein] <=> trans-Tetradec-2-enoyl-[acp]. (3R)-3-Hydroxytetradecanoyl-[acyl-carrier protein] <=> trans-Tetradec-2-enoyl-[acp] + H2O (R04568, EC 2.3.1.85, 4.2.1.-). Catalysed by fatty acid synthase, animal type: FASN; 3-hydroxyacyl-thioester dehydratase, animal type: HTD2, 136173417.
(24) trans-Tetradec-2-enoyl-[acp] <=> Tetradecanoyl-[acp]. Tetradecanoyl-[acp] + NADP+ <=> trans-Tetradec-2-enoyl-[acp] + NADPH + H+ (R04967, EC 2.3.1.85, 1.3.1.-). Catalysed by fatty acid synthase, animal type: FASN; mitochondrial enoyl-[acyl-carrier protein] reductase / trans-2-enoyl-CoA reductase: MECR.
(25) Tetradecanoyl-[acp] + Malonyl-[acyl-carrier protein] => 3-Oxohexadecanoyl-[acp]. Tetradecanoyl-[acp] + Malonyl-[acyl-carrier protein] <=> 3-Oxohexadecanoyl-[acp] + CO2 + Acyl-carrier protein (R04968, EC 2.3.1.179, 2.3.1.85). Catalysed by fatty acid synthase, animal type: FASN; 3-oxoacyl-[acyl-carrier-protein] synthase II: OXSM.
(26) 3-Oxohexadecanoyl-[acp] <=> (3R)-3-Hydroxypalmitoyl-[acyl-carrier protein]. (3R)-3-Hydroxypalmitoyl-[acyl-carrier protein] + NADP+ <=> 3-Oxohexadecanoyl-[acp] + NADPH + H+ (R04543, EC 2.3.1.85, 1.1.1.-). Catalysed by fatty acid synthase, animal type: FASN; carbonyl reductase 4 / 3-oxoacyl-[acyl-carrier protein] reductase beta subunit: CBR4.
(27) (3R)-3-Hydroxypalmitoyl-[acyl-carrier protein] <=> trans-Hexadec-2-enoyl-[acp]. (3R)-3-Hydroxypalmitoyl-[acyl-carrier protein] <=> trans-Hexadec-2-enoyl-[acp] + H2O (R04544, EC 2.3.1.85, 4.2.1.-). Catalysed by fatty acid synthase, animal type: FASN; 3-hydroxyacyl-thioester dehydratase, animal type: HTD2, 136173417.
(28) trans-Hexadec-2-enoyl-[acp] <=> Hexadecanoyl-[acp]. Hexadecanoyl-[acp] + NADP+ <=> trans-Hexadec-2-enoyl-[acp] + NADPH + H+ (R04970, EC 2.3.1.85, 1.3.1.-). Catalysed by fatty acid synthase, animal type: FASN; mitochondrial enoyl-[acyl-carrier protein] reductase / trans-2-enoyl-CoA reductase: MECR.

## Fatty acid biosynthesis, initiation (module M00082, complete in this genome)
(1) Acetyl-CoA <=> Malonyl-CoA. ATP + Acetyl-CoA + HCO3- <=> ADP + Orthophosphate + Malonyl-CoA (R00742, EC 6.4.1.2). Catalysed by acetyl-CoA carboxylase / biotin carboxylase 2: ACACB (136145611); acetyl-CoA carboxylase / biotin carboxylase 1: ACACA (136150274).
(2) Malonyl-CoA => Malonyl-[acyl-carrier protein]. Malonyl-CoA + Acyl-carrier protein <=> CoA + Malonyl-[acyl-carrier protein] (R01626, EC 2.3.1.39, 2.3.1.85). Catalysed by [acyl-carrier-protein] S-malonyltransferase: MCAT (136174841); fatty acid synthase, animal type: FASN.
(3) From the substrate of step 1: Acetyl-CoA => Acetyl-[acyl-carrier protein]. Acetyl-CoA + Acyl-carrier protein <=> CoA + Acetyl-[acyl-carrier protein] (R01624, EC 2.3.1.85). Catalysed by fatty acid synthase, animal type: FASN.
(4) Acetyl-[acyl-carrier protein] + Malonyl-[acyl-carrier protein] => Acetoacetyl-[acp]. Reaction R04355 (FASN, OXSM), as in step 1 of module M00083.

## Further reactions
* Hexadecanoic acid => Palmitoyl-CoA. ATP + Hexadecanoic acid + CoA <=> AMP + Palmitoyl-CoA + Diphosphate (R01280, EC 6.2.1.3). Catalysed by long-chain-fatty-acid---CoA ligase: ACSL4 (136154075), ACSL6 (136155922), ACSL5 (136160130), ACSL3 (136164875), ACSL1 (136176945); long-chain-fatty-acid---CoA ligase: ACSBG1 (136147364), ACSBG2 (136156904).
* Acyl-[acyl-carrier protein] + Malonyl-[acyl-carrier protein] => 3-Oxoacyl-[acyl-carrier protein]. Acyl-[acyl-carrier protein] + Malonyl-[acyl-carrier protein] <=> 3-Oxoacyl-[acyl-carrier protein] + CO2 + Acyl-carrier protein (R02768, EC 2.3.1.179). Catalysed by 3-oxoacyl-[acyl-carrier-protein] synthase II: OXSM.
* 3-Oxoacyl-[acyl-carrier protein] <=> (3R)-3-Hydroxyacyl-[acyl-carrier protein]. (3R)-3-Hydroxyacyl-[acyl-carrier protein] + NADP+ <=> 3-Oxoacyl-[acyl-carrier protein] + NADPH + H+ (R02767, EC 1.1.1.-). Catalysed by carbonyl reductase 4 / 3-oxoacyl-[acyl-carrier protein] reductase beta subunit: CBR4.
* (3R)-3-Hydroxyacyl-[acyl-carrier protein] <=> trans-2,3-Dehydroacyl-[acyl-carrier protein]. (3R)-3-Hydroxyacyl-[acyl-carrier protein] <=> trans-2,3-Dehydroacyl-[acyl-carrier protein] + H2O (R10208, EC 4.2.1.-). Catalysed by 3-hydroxyacyl-thioester dehydratase, animal type: HTD2, 136173417.
* trans-2,3-Dehydroacyl-[acyl-carrier protein] <=> Acyl-[acyl-carrier protein]. Acyl-[acyl-carrier protein] + NADP+ <=> trans-2,3-Dehydroacyl-[acyl-carrier protein] + NADPH + H+ (R01404, EC 1.3.1.-). Catalysed by fatty acid synthase, animal type: FASN; mitochondrial enoyl-[acyl-carrier protein] reductase / trans-2-enoyl-CoA reductase: MECR.
* Hexadecanoyl-[acp] + Malonyl-[acyl-carrier protein] => 3-Oxostearoyl-[acp]. Hexadecanoyl-[acp] + Malonyl-[acyl-carrier protein] <=> 3-Oxostearoyl-[acp] + Acyl-carrier protein + CO2 (R07762, EC 2.3.1.179). Catalysed by 3-oxoacyl-[acyl-carrier-protein] synthase II: OXSM.
* Octanoyl-[acp] => Octanoic acid. Octanoyl-[acp] + H2O <=> Acyl-carrier protein + Octanoic acid (R08157, EC 3.1.2.21). Catalysed by medium-chain acyl-[acyl-carrier-protein] hydrolase: OLAH (136157122).
* Decanoyl-[acp] => Decanoic acid. Decanoyl-[acp] + H2O <=> Acyl-carrier protein + Decanoic acid (R08158, EC 3.1.2.21). Catalysed by medium-chain acyl-[acyl-carrier-protein] hydrolase: OLAH.
* Dodecanoyl-[acyl-carrier protein] => Dodecanoic acid. Dodecanoyl-[acyl-carrier protein] + H2O <=> Acyl-carrier protein + Dodecanoic acid (R04014, EC 3.1.2.21). Catalysed by medium-chain acyl-[acyl-carrier-protein] hydrolase: OLAH.
* Tetradecanoyl-[acp] => Tetradecanoic acid. Tetradecanoyl-[acp] + H2O <=> Acyl-carrier protein + Tetradecanoic acid (R08159, EC 3.1.2.14). Catalysed by fatty acid synthase, animal type: FASN.
* Hexadecanoyl-[acp] => Hexadecanoic acid. Hexadecanoyl-[acp] + H2O <=> Acyl-carrier protein + Hexadecanoic acid (R01706, EC 2.3.1.85). Catalysed by fatty acid synthase, animal type: FASN.
* Malonyl-CoA + Acetyl-CoA => Long-chain fatty acid. Acetyl-CoA + n Malonyl-CoA + 2n NADPH + 2n H+ <=> Long-chain fatty acid + n CO2 + 2n NADP+ + (n+1) CoA + n H2O (R05188, EC 2.3.1.85). Catalysed by fatty acid synthase, animal type: FASN.
* Long-chain fatty acid => Long-chain acyl-CoA. ATP + Long-chain fatty acid + CoA <=> AMP + Diphosphate + Long-chain acyl-CoA (R00390, EC 6.2.1.3). Catalysed by long-chain-fatty-acid---CoA ligase: ACSL4, ACSL6, ACSL5, ACSL3, ACSL1; long-chain-fatty-acid---CoA ligase: ACSBG1, ACSBG2.
* Malonate => Malonyl-CoA. ATP + Malonate + CoA <=> AMP + Diphosphate + Malonyl-CoA (R12300, EC 6.2.1.76, 6.2.1.-). Catalysed by malonyl-CoA/methylmalonyl-CoA synthetase: ACSF3 (136160927).
* Long-chain acyl-[acyl-carrier protein] => Long-chain fatty acid. Long-chain acyl-[acyl-carrier protein] + H2O <=> Acyl-carrier protein + Long-chain fatty acid (R12329, EC 3.1.2.21). Catalysed by medium-chain acyl-[acyl-carrier-protein] hydrolase: OLAH.

## Other genes on the map
* HSD17B8 (136151060): 17beta-estradiol 17-dehydrogenase / 3alpha(17beta)-hydroxysteroid dehydrogenase (NAD+) / 3-oxoacyl-[acyl-carrier protein] reductase alpha subunit [K13370; EC 1.1.1.62, 1.1.1.239]

## Modules complete in this genome
* beta-Oxidation, acyl-CoA synthesis (M00086)
* Fatty acid biosynthesis, initiation (M00082)
* Fatty acid biosynthesis, elongation (M00083)
* Fatty acid biosynthesis in mitochondria, animals (M00873)
